# Coenzyme metabolism > chlorophyll metabolism > chlorophyll catabolism > PAO-phyllobilin pathway

Organism: Lotus japonicus
Source: MapMan bin assignment (MapMan store resource 543)

Coenzyme metabolism > chlorophyll metabolism > chlorophyll catabolism > PAO-phyllobilin pathway > magnesium dechelatase (SGR) (3):
lotjagi2g1v0429900, lotjagi4g1v0217600, lotjagi1g1v0270500

Coenzyme metabolism > chlorophyll metabolism > chlorophyll catabolism > PAO-phyllobilin pathway > pheophytin pheophorbide hydrolase (PPH) (1):
lotjagi3g1v0117700

Coenzyme metabolism > chlorophyll metabolism > chlorophyll catabolism > PAO-phyllobilin pathway > red chlorophyll catabolite reductase (RCCR) (2):
- lotjagi1g1v0019900
- lotjagi1g1v0020400

Identifier: 7.13.2.5
Parent bin: Coenzyme metabolism > chlorophyll metabolism > chlorophyll catabolism
Child terms with annotated genes: Coenzyme metabolism > chlorophyll metabolism > chlorophyll catabolism > PAO-phyllobilin pathway > magnesium dechelatase (SGR) (3); Coenzyme metabolism > chlorophyll metabolism > chlorophyll catabolism > PAO-phyllobilin pathway > pheophytin pheophorbide hydrolase (PPH) (1); Coenzyme metabolism > chlorophyll metabolism > chlorophyll catabolism > PAO-phyllobilin pathway > red chlorophyll catabolite reductase (RCCR) (2)
